MapMan bin: 18 > 4 > 1 > 25
Species: Solanum tuberosum
Database: MapMan bin assignment (Mercator4 v7, UniTato)
Identifier: 18.4.1.25
Parent bin: Protein modification > phosphorylation > TKL protein kinase activities

Genes assigned to this bin (5):
- Soltu.DM.11G012150
- Soltu.DM.09G005890
- Soltu.DM.11G017110
- Soltu.DM.06G009380
- Soltu.DM.05G022610
